MapMan bin: RNA processing > RNA modification > tRNA methylation > TRM6-TRM61 tRNA adenosine-methyltransferase complex > component TRM6
Species: Salvia bowleyana
Database: MapMan bin assignment (PLAZA 5.0)
Identifier: 16.5.7.1.2
Parent bin: RNA processing > RNA modification > tRNA methylation > TRM6-TRM61 tRNA adenosine-methyltransferase complex

Genes assigned to this bin (2):
- SalBow3G3141
- SalBow7G4700
